Organism: Haloarchaeobius iranensis. Proteins placed by automatic annotation (unreviewed entries).

Sub-pathway: 5-amino-1-(5-phospho-D-ribosyl)imidazole from N(2)-formyl-N(1)-(5-phospho-D-ribosyl)glycinamide
Step 1 of 2: phosphoribosylformylglycinamidine synthase (EC 6.3.5.3). Genes: purL (SAMN05192554_1088, A0A1G9WD54), purS (SAMN05192554_1363, A0A1H0B9Y8)
  N(2)-formyl-N(1)-(5-phospho-beta-D-ribosyl)glycinamide + L-glutamine + ATP + H2O = 2-formamido-N(1)-(5-O-phospho-beta-D-ribosyl)acetamidine + L-glutamate + ADP + phosphate + H(+) [RHEA:17129]
Step 1 of 2: phosphoribosylformylglycinamidine synthase (EC 6.3.5.3); glutaminase (EC 3.5.1.2). Genes: purQ (SAMN05192554_1362, A0A1H0B9X9)
  N(2)-formyl-N(1)-(5-phospho-beta-D-ribosyl)glycinamide + L-glutamine + ATP + H2O = 2-formamido-N(1)-(5-O-phospho-beta-D-ribosyl)acetamidine + L-glutamate + ADP + phosphate + H(+) [RHEA:17129]
  L-glutamine + H2O = L-glutamate + NH4(+) [RHEA:15889]
Step 2 of 2: phosphoribosylformylglycinamidine cyclo-ligase (EC 6.3.3.1). Genes: purM (SAMN05192554_11688, A0A1G9YXK5)
  2-formamido-N(1)-(5-O-phospho-beta-D-ribosyl)acetamidine + ATP = 5-amino-1-(5-phospho-beta-D-ribosyl)imidazole + ADP + phosphate + H(+) [RHEA:23032]

Sub-pathway: 5-amino-1-(5-phospho-D-ribosyl)imidazole-4-carboxylate from 5-amino-1-(5-phospho-D-ribosyl)imidazole (N5-CAIR route)
Step 1 of 2: 5-(carboxyamino)imidazole ribonucleotide synthase (EC 6.3.4.18). Genes: purK (SAMN05192554_10890, A0A1G9WJC4)
  5-amino-1-(5-phospho-beta-D-ribosyl)imidazole + hydrogencarbonate + ATP = 5-carboxyamino-1-(5-phospho-D-ribosyl)imidazole + ADP + phosphate + 2 H(+) [RHEA:19317]
Step 2 of 2: 5-(carboxyamino)imidazole ribonucleotide mutase (EC 5.4.99.18). Genes: purE (SAMN05192554_10891, A0A1G9WI77)
  5-carboxyamino-1-(5-phospho-D-ribosyl)imidazole + H(+) = 5-amino-1-(5-phospho-D-ribosyl)imidazole-4-carboxylate [RHEA:13193]

Sub-pathway: 5-amino-1-(5-phospho-D-ribosyl)imidazole-4-carboxamide from 5-amino-1-(5-phospho-D-ribosyl)imidazole-4-carboxylate
Step 2 of 2: adenylosuccinate lyase (EC 4.3.2.2). Genes: SAMN05192554_11431 (A0A1G9YEN9)
  (2S)-2-[5-amino-1-(5-phospho-beta-D-ribosyl)imidazole-4-carboxamido]succinate = 5-amino-1-(5-phospho-beta-D-ribosyl)imidazole-4-carboxamide + fumarate [RHEA:23920]
  N(6)-(1,2-dicarboxyethyl)-AMP = fumarate + AMP [RHEA:16853]

Sub-pathway: IMP from 5-formamido-1-(5-phospho-D-ribosyl)imidazole-4-carboxamide
Step 1 of 1: IMP cyclohydrolase (EC 3.5.4.10). Genes: purO (SAMN05192554_101149, A0A1G9SFN7)
  IMP + H2O = 5-formamido-1-(5-phospho-D-ribosyl)imidazole-4-carboxamide [RHEA:18445]

Sub-pathway: N(1)-(5-phospho-D-ribosyl)glycinamide from 5-phospho-alpha-D-ribose 1-diphosphate
Step 1 of 2: amidophosphoribosyltransferase (EC 2.4.2.14). Genes: purF (SAMN05192554_11835, A0A1G9Z6A5)
  5-phospho-beta-D-ribosylamine + L-glutamate + diphosphate = 5-phospho-alpha-D-ribose 1-diphosphate + L-glutamine + H2O [RHEA:14905]
Step 2 of 2: phosphoribosylamine--glycine ligase (EC 6.3.4.13). Genes: purD (SAMN05192554_11629, A0A1G9YUG0)
  5-phospho-beta-D-ribosylamine + glycine + ATP = N(1)-(5-phospho-beta-D-ribosyl)glycinamide + ADP + phosphate + H(+) [RHEA:17453]

Not placed at a step:
Other members. Genes: SAMN05192554_10980 (A0A1G9X156), SAMN05192554_11389 (A0A1G9YBF7)

Pathway: IMP biosynthesis via de novo pathway (purine metabolism) in Haloarchaeobius iranensis.
